Organism: Thioploca ingrica. Proteins placed by automatic annotation (unreviewed entries).

Sub-pathway: FMN from riboflavin (ATP route)
Step 1 of 1: riboflavin kinase (EC 2.7.1.26); FAD synthase (EC 2.7.7.2). Genes: THII_1773 (A0A090ALP9)
  riboflavin + ATP = FMN + ADP + H(+) [RHEA:14357]
  FMN + ATP + H(+) = FAD + diphosphate [RHEA:17237]

Pathway: FMN biosynthesis (cofactor biosynthesis) in Thioploca ingrica.
